Oxidative phosphorylation in Micromonospora robiginosa

Class: Energy metabolism. Proteins placed by automatic annotation (unreviewed entries).

Member: cytochrome-c oxidase (EC 7.1.1.9). Genes: ctaD (H1D33_19415, A0A7L6B1N5), ctaD (H1D33_12455, A0A7L6BC89)
  4 Fe(II)-[cytochrome c] + O2 + 8 H(+)(in) = 4 Fe(III)-[cytochrome c] + 2 H2O + 4 H(+)(out) [RHEA:11436]
